One subsystem of Haecon_GEMv04 (haecon-GEM), a genome-scale metabolic model of Haemonchus contortus: 137 reactions and 79 genes.

- H+ + leukotriene C4 -> 5-L-gamma-glutamyl + LTD4 in the extracellular. MAR01084 (EC 2.3.2.2), encoded by V3C99_005104. PMID 6122208.
- CoA + H+ + N-acetyl-LTE4 <-> acetyl-CoA + leukotriene E4 in the cytosol. MAR01088 (EC 2.3.1.-), encoded by V3C99_000226 or V3C99_001399 or V3C99_002685 or V3C99_002824 or V3C99_003736 or V3C99_004060 or V3C99_004062 or V3C99_004065 or V3C99_004067 or V3C99_005073 or V3C99_005399 or V3C99_006463 or V3C99_006487 or V3C99_007516 or V3C99_008535 or V3C99_009211 or V3C99_009426 or V3C99_009436 or V3C99_013393 or V3C99_013935 or V3C99_013936 or V3C99_016257 or V3C99_016773 or V3C99_018559. PMID 9870464, 9755286, 10833489, 9526099.
- H+ + leukotriene E4 -> 11-trans-LTE4 in the cytosol. MAR01087, no gene assigned.
- CoA + H+ + N-acetyl-LTE4 <-> acetyl-CoA + leukotriene E4 in the nucleus. MAR01091 (EC 2.3.1.-), encoded by V3C99_000226 or V3C99_001399 or V3C99_002685 or V3C99_002824 or V3C99_003736 or V3C99_004060 or V3C99_004062 or V3C99_004065 or V3C99_004067 or V3C99_005073 or V3C99_005399 or V3C99_006463 or V3C99_006487 or V3C99_007516 or V3C99_008535 or V3C99_009211 or V3C99_009426 or V3C99_009436 or V3C99_013393 or V3C99_013935 or V3C99_013936 or V3C99_016257 or V3C99_016773 or V3C99_018559. PMID 9870464, 9755286, 10833489, 9526099.
- H2O + leukotriene A4 -> 12-epi-LTB4 in the cytosol. MAR01092, no gene assigned.
- 13,14-dihydro-15-oxo-lipoxin A4 + NADP+ <-> 15-oxo-lipoxin A4 + H+ + NADPH in the cytosol. MAR01098 (EC 1.1.1.-), encoded by V3C99_000626 or V3C99_003719 or V3C99_003720 or V3C99_006736 or V3C99_007365 or V3C99_007366 or V3C99_007367 or V3C99_007720 or V3C99_007878 or V3C99_010602 or V3C99_013074 or V3C99_015227 or V3C99_015458 or V3C99_015840 or V3C99_019223. PMID 10837478.
- leukotriene B4 + NAD+ -> 12-keto-LTB4 + H+ + NADH in the cytosol. MAR01100 (EC 1.1.1.184), encoded by V3C99_007878. PMID 9862787, 11368003, 9799565.
- 12-keto-LTB4 + GSH <-> 12-oxo-c-LTB3 in the cytosol. MAR01119 (EC 2.5.1.18), encoded by V3C99_001285 or V3C99_002273 or V3C99_008196 or V3C99_010488 or V3C99_011365 or V3C99_011366 or V3C99_011368 or V3C99_011369 or V3C99_011370 or V3C99_011371 or V3C99_011372 or V3C99_018865. PMID 8244977.
- 10,11-dihydro-12R-hydroxy-LTC4 + NADP+ <-> 12-oxo-c-LTB3 + H+ + NADPH in the cytosol. MAR01123 (EC 1.1.1.184), encoded by V3C99_007878. PMID 8244977.
- 12-keto-LTB4 + H+ + NADH -> 10,11-dihydro-12-oxo-LTB4 + NAD+ in the cytosol. MAR01228 (EC 1.3.1.-), encoded by V3C99_001435 or V3C99_013360. PMID 9862787, 8244977.
- 10,11-dihydro-12-oxo-LTB4 + H+ + NADPH -> 10,11-dihydro-LTB4 + NADP+ in the cytosol. MAR01231 (EC 1.1.1.184), encoded by V3C99_007878. PMID 9862787, 8244977.
- 10,11-dihydro-LTB4 + ATP + CoA -> 10,11-dihydro-LTB4-CoA + AMP + PPi in the cytosol. MAR01263 (EC 6.2.1.3), encoded by V3C99_001177 or V3C99_008910 or V3C99_019229. PMID 9784915.
- 10,11-dihydro-12-epi-LTB4 <-> 10,11-dihydro-LTB4 in the cytosol. MAR01285, no gene assigned. PMID 9862787, 8244977.
- 10,11-dihydro-12-epi-LTB4 + NADP+ <-> 10,11-dihydro-12-oxo-LTB4 + H+ + NADPH in the cytosol. MAR01280 (EC 1.1.1.184), encoded by V3C99_007878.
- leukotriene B4 + NAD+ -> 12-keto-LTB4 + H+ + NADH in the mitochondria. MAR01101 (EC 1.1.1.184), encoded by V3C99_007878. PMID 9862787, 11368003, 9799565.
- 12-keto-LTB4 + GSH <-> 12-oxo-c-LTB3 in the mitochondria. MAR01120 (EC 2.5.1.18), encoded by V3C99_001285 or V3C99_002273 or V3C99_008196 or V3C99_010488 or V3C99_011365 or V3C99_011366 or V3C99_011368 or V3C99_011369 or V3C99_011370 or V3C99_011371 or V3C99_011372 or V3C99_018865. PMID 8244977.
- 10,11-dihydro-12R-hydroxy-LTC4 + NADP+ <-> 12-oxo-c-LTB3 + H+ + NADPH in the mitochondria. MAR01124 (EC 1.1.1.184), encoded by V3C99_007878. PMID 8244977.
- 12-keto-LTB4 + H+ + NADH -> 10,11-dihydro-12-oxo-LTB4 + NAD+ in the mitochondria. MAR01229 (EC 1.3.1.-), encoded by V3C99_001435 or V3C99_013360. PMID 9862787, 8244977.
- 10,11-dihydro-12-oxo-LTB4 + H+ + NADPH -> 10,11-dihydro-LTB4 + NADP+ in the mitochondria. MAR01232 (EC 1.1.1.184), encoded by V3C99_007878. PMID 9862787, 8244977.
- 10,11-dihydro-LTB4 + ATP + CoA -> 10,11-dihydro-LTB4-CoA + AMP + PPi in the mitochondria. MAR01264 (EC 6.2.1.3), encoded by V3C99_001177 or V3C99_008910 or V3C99_019229. PMID 9784915.
- 10,11-dihydro-LTB4-CoA + O2 -> 5(S),12(R)-dihydroxy-eicosa-2,8-trans-6,14-cis-tetraenoyl-CoA + H2O2 in the mitochondria. MAR01270 (EC 1.3.3.6), encoded by V3C99_004769. PMID 11368003, 9862787.
- 5(S),12(R)-dihydroxy-eicosa-2,8-trans-6,14-cis-tetraenoyl-CoA + H2O -> 3(S),5(S),12(R)-trihydroxy-eicosa-8-trans-6,14-cis-trienoyl-CoA in the mitochondria. MAR01272 (EC 4.2.1.17), encoded by V3C99_005832. PMID 11368003, 9862787.
- 3(S),5(S),12(R)-trihydroxy-eicosa-8-trans-6,14-cis-trienoyl-CoA + NAD+ -> 3-oxo-5(S),12(R)-dihydroxy-eicosa-8-trans-6,14-cis-trienoyl-CoA + H+ + NADH in the mitochondria. MAR01274 (EC 1.1.1.35, 1.1.1.211), encoded by V3C99_005832 and V3C99_009075 and V3C99_018939. PMID 11368003, 9862787.
- 3-oxo-5(S),12(R)-dihydroxy-eicosa-8-trans-6,14-cis-trienoyl-CoA + CoA -> 3(S),10(R)-OH-octadeca-6-trans-4,12-cis-trienoyl-CoA + acetyl-CoA in the mitochondria. MAR01276 (EC 2.3.1.16, 1.1.1.211), encoded by V3C99_000507 and V3C99_002456 and V3C99_005832. PMID 9862787, 11368003.
- 3(S),10(R)-OH-octadeca-6-trans-4,12-cis-trienoyl-CoA + H2O -> 3(S),10(R)-OH-octadeca-6-trans-4,12-cis-trienoate + CoA + H+ in the mitochondria. MAR01278 (EC 3.1.2.2), encoded by V3C99_017659. PMID 11673457.
- 10,11-dihydro-12-epi-LTB4 + NADP+ <-> 10,11-dihydro-12-oxo-LTB4 + H+ + NADPH in the mitochondria. MAR01281 (EC 1.1.1.184), encoded by V3C99_007878.
- leukotriene B4 + NADP+ -> 12-keto-LTB4 + H+ + NADPH in the mitochondria. MAR01102 (EC 1.1.1.184), encoded by V3C99_007878. PMID 7929234, 1326548.
- leukotriene B4 + NAD+ -> 12-keto-LTB4 + H+ + NADH in the endoplasmic reticulum. MAR01103 (EC 1.1.1.184), encoded by V3C99_007878. PMID 9862787, 11368003, 9799565.
- 12-keto-LTB4 + GSH <-> 12-oxo-c-LTB3 in the endoplasmic reticulum. MAR01121 (EC 2.5.1.18), encoded by V3C99_001285 or V3C99_002273 or V3C99_008196 or V3C99_010488 or V3C99_011365 or V3C99_011366 or V3C99_011368 or V3C99_011369 or V3C99_011370 or V3C99_011371 or V3C99_011372 or V3C99_018865. PMID 8244977.
- leukotriene B4 + NADP+ -> 12-keto-LTB4 + H+ + NADPH in the peroxisome. MAR01105 (EC 1.1.1.184), encoded by V3C99_007878. PMID 7929234, 1326548.
- 12-keto-LTB4 + GSH <-> 12-oxo-c-LTB3 in the peroxisome. MAR01122 (EC 2.5.1.18), encoded by V3C99_001285 or V3C99_002273 or V3C99_008196 or V3C99_010488 or V3C99_011365 or V3C99_011366 or V3C99_011368 or V3C99_011369 or V3C99_011370 or V3C99_011371 or V3C99_011372 or V3C99_018865. PMID 8244977.
- 10,11-dihydro-12R-hydroxy-LTC4 + NADP+ <-> 12-oxo-c-LTB3 + H+ + NADPH in the peroxisome. MAR01125 (EC 1.1.1.184), encoded by V3C99_007878. PMID 8244977.
- 12-keto-LTB4 + H+ + NADH -> 10,11-dihydro-12-oxo-LTB4 + NAD+ in the peroxisome. MAR01230 (EC 1.3.1.-), encoded by V3C99_001435 or V3C99_013360. PMID 9862787, 8244977.
- 10,11-dihydro-12-oxo-LTB4 + H+ + NADPH -> 10,11-dihydro-LTB4 + NADP+ in the peroxisome. MAR01233 (EC 1.1.1.184), encoded by V3C99_007878. PMID 9862787, 8244977.
- 10,11-dihydro-LTB4 + ATP + CoA -> 10,11-dihydro-LTB4-CoA + AMP + PPi in the peroxisome. MAR01266 (EC 6.2.1.3), encoded by V3C99_001177 or V3C99_008910 or V3C99_019229. PMID 9784915.
- 10,11-dihydro-LTB4-CoA + FAD -> 5(S),12(R)-dihydroxy-eicosa-2,8-trans-6,14-cis-tetraenoyl-CoA + FADH2 in the peroxisome. MAR01271 (EC 1.3.3.6), encoded by V3C99_004769. PMID 11368003, 9862787.
- 5(S),12(R)-dihydroxy-eicosa-2,8-trans-6,14-cis-tetraenoyl-CoA + H2O -> 3(S),5(S),12(R)-trihydroxy-eicosa-8-trans-6,14-cis-trienoyl-CoA in the peroxisome. MAR01273 (EC 4.2.1.17), encoded by V3C99_005832 and V3C99_013502. PMID 11368003, 9862787.
- 10,11-dihydro-12-epi-LTB4 + NADP+ <-> 10,11-dihydro-12-oxo-LTB4 + H+ + NADPH in the peroxisome. MAR01282 (EC 1.1.1.184), encoded by V3C99_007878.
- leukotriene B4 + NAD+ -> 12-keto-LTB4 + H+ + NADH in the peroxisome. MAR01106 (EC 1.1.1.184), encoded by V3C99_007878. PMID 9862787, 11368003, 9799565.
- 12,20-dioxo-LTB4 + H2O <-> 12-oxo-20-dihydroxy-LTB4 in the cytosol. MAR01113, no gene assigned. PMID 9799565, 9862787, 11368003.
- 12-oxo-10,11-dihydro-20-COOH-LTB4 + NADP+ <-> 12-oxo-20-carboxy-LTB4 + H+ + NADPH in the cytosol. MAR01116 (EC 1.1.1.184), encoded by V3C99_007878. PMID 8244977, 9862787.
- 12-oxo-20-carboxy-LTB4 + H+ + H2O <-> 12-oxo-20-trihydroxy-LTB4 in the cytosol. MAR01114, no gene assigned. PMID 9799565, 9862787, 11368003.
- 12-oxo-10,11-dihydro-20-COOH-LTB4 + NADP+ <-> 12-oxo-20-carboxy-LTB4 + H+ + NADPH in the endoplasmic reticulum. MAR01117 (EC 1.1.1.184), encoded by V3C99_007878. PMID 8244977, 9862787.
- 12-oxo-20-carboxy-LTB4 + H+ + H2O <-> 12-oxo-20-trihydroxy-LTB4 in the endoplasmic reticulum. MAR01115, no gene assigned. PMID 9799565, 9862787, 11368003.
- 20-OH-LTB4 + NAD+ <-> 20-oxo-LTB4 + H+ + NADH in the cytosol. MAR01129 (EC 1.1.1.1), encoded by V3C99_015227 or V3C99_016776. PMID 9862787, 11368003, 9799565.
- 20-COOH-LTB4 + 2 H+ + NADH <-> 20-oxo-LTB4 + H2O + NAD+ in the cytosol. MAR01132 (EC 1.2.1.3), encoded by V3C99_001141 or V3C99_001712 or V3C99_013685 or V3C99_013686. PMID 9799565, 9862787, 11368003.
- 20-OH-LTB4 + NAD+ <-> 20-oxo-LTB4 + H+ + NADH in the mitochondria. MAR01130 (EC 1.1.1.1), encoded by V3C99_015227 or V3C99_016776. PMID 9862787, 11368003, 9799565.
- 20-COOH-LTB4 + 2 H+ + NADH <-> 20-oxo-LTB4 + H2O + NAD+ in the mitochondria. MAR01133 (EC 1.2.1.3), encoded by V3C99_001141 or V3C99_001712 or V3C99_013685 or V3C99_013686. PMID 9799565, 9862787, 11368003.
- 20-OH-LTB4 + NAD+ <-> 20-oxo-LTB4 + H+ + NADH in the endoplasmic reticulum. MAR01131 (EC 1.1.1.1), encoded by V3C99_015227 or V3C99_016776. PMID 9862787, 11368003, 9799565.
- 20-COOH-LTB4 + 2 H+ + NADH <-> 20-oxo-LTB4 + H2O + NAD+ in the endoplasmic reticulum. MAR01134 (EC 1.2.1.3), encoded by V3C99_001141 or V3C99_001712 or V3C99_013685 or V3C99_013686. PMID 9799565, 9862787, 11368003.
- 20-dihydroxy-LTB4 <-> 20-oxo-LTB4 + H2O in the endoplasmic reticulum. MAR01136, no gene assigned. PMID 9799565, 9862787, 11368003.
- 20-COOH-LTB4 + H+ + H2O <-> 20-trihydroxy-LTB4 in the endoplasmic reticulum. MAR01142, no gene assigned. PMID 9799565, 9862787, 11368003.
- 5-oxo-6-trans-LTB4 + H+ + NADPH <-> 6-trans-LTB4 + NADP+ in the cytosol. MAR01146 (EC 1.1.1.184), encoded by V3C99_007878. PMID 9694844.
- 5-oxo-6-trans-LTB4 + H+ + NADPH <-> 6-trans-LTB4 + NADP+ in the mitochondria. MAR01147 (EC 1.1.1.184), encoded by V3C99_007878. PMID 9694844.
- 5-oxo-6-trans-LTB4 + H+ + NADPH <-> 6-trans-LTB4 + NADP+ in the peroxisome. MAR01148 (EC 1.1.1.184), encoded by V3C99_007878. PMID 9694844.
- 5-oxo-6-trans-LTB4 + H+ + NADPH <-> 6,7-dihydro-5-oxo-LTB4 + NADP+ in the cytosol. MAR01149, encoded by V3C99_008127 or V3C99_012815 or V3C99_013232 or V3C99_013894 or V3C99_015041 or V3C99_015153.
- 6,7-dihydro-5-oxo-LTB4 + H+ + NADPH <-> 6,7-dihydro-LTB4 + NADP+ in the cytosol. MAR01153 (EC 1.14.14.1), encoded by V3C99_008127 or V3C99_012815 or V3C99_013232 or V3C99_013894 or V3C99_015041 or V3C99_015153. PMID 9694844.
- 6,7-dihydro-5-oxo-LTB4 + ATP + CoA -> 5-oxo-12(R)-hydroxy-eicosa-(8E,10E,14Z)-trienoyl-CoA + AMP + PPi in the cytosol. MAR01157 (EC 6.2.1.3), encoded by V3C99_001177 or V3C99_008910 or V3C99_019229. PMID 9784915.
- 5-oxo-6-trans-LTB4 + H+ + NADPH <-> 6,7-dihydro-5-oxo-LTB4 + NADP+ in the mitochondria. MAR01150, encoded by V3C99_008127 or V3C99_012815 or V3C99_013232 or V3C99_013894 or V3C99_015041 or V3C99_015153.
- 6,7-dihydro-5-oxo-LTB4 + H+ + NADPH <-> 6,7-dihydro-LTB4 + NADP+ in the mitochondria. MAR01154 (EC 1.14.14.1), encoded by V3C99_008127 or V3C99_012815 or V3C99_013232 or V3C99_013894 or V3C99_015041 or V3C99_015153. PMID 9694844.
- 6,7-dihydro-5-oxo-LTB4 + ATP + CoA -> 5-oxo-12(R)-hydroxy-eicosa-(8E,10E,14Z)-trienoyl-CoA + AMP + PPi in the mitochondria. MAR01158 (EC 6.2.1.3), encoded by V3C99_001177 or V3C99_008910 or V3C99_019229. PMID 9784915.
- 5-oxo-12(R)-hydroxy-eicosa-(8E,10E,14Z)-trienoyl-CoA + O2 -> 5-oxo-12(R)-hydroxy-eicosa-(2E,8E,10E,14Z)-tetraenoyl-CoA + H2O2 in the mitochondria. MAR01161 (EC 1.3.3.6), encoded by V3C99_004769. PMID 7649996.
- 5-oxo-12(R)-hydroxy-eicosa-(2E,8E,10E,14Z)-tetraenoyl-CoA + H2O -> 3(S),12(R)-dihydroxy-5-oxo-eicosa-(8E,10E,14Z)-trienoyl-CoA in the mitochondria. MAR01163 (EC 4.2.1.17), encoded by V3C99_005832. PMID 7649996.
- 3(S),12(R)-dihydroxy-5-oxo-eicosa-(8E,10E,14Z)-trienoyl-CoA + NAD+ -> 3,5-dioxo-12(R)-hydroxy-eicosa-(8E,10E,14Z)-trienoyl-CoA + H+ + NADH in the mitochondria. MAR01165 (EC 1.1.1.35, 1.1.1.211), encoded by V3C99_005832 and V3C99_009075 and V3C99_018939. PMID 7649996.
- 3,5-dioxo-12(R)-hydroxy-eicosa-(8E,10E,14Z)-trienoyl-CoA + CoA -> 3-oxo-10(R)-hydroxy-octadeca-(6E,8E,12Z)-trienoyl-CoA + acetyl-CoA in the mitochondria. MAR01167 (EC 2.3.1.16, 1.1.1.211), encoded by V3C99_000507 and V3C99_002456 and V3C99_005832. PMID 7649996.
- 3-oxo-10(R)-hydroxy-octadeca-(6E,8E,12Z)-trienoyl-CoA + H2O -> 3-oxo-10(R)-hydroxy-octadeca-(6E,8E,12Z)-trienoate + CoA + H+ in the mitochondria. MAR01170 (EC 3.1.2.2), encoded by V3C99_017659. PMID 11673457.
- 5-oxo-6-trans-LTB4 + H+ + NADPH <-> 6,7-dihydro-5-oxo-LTB4 + NADP+ in the endoplasmic reticulum. MAR01151, encoded by V3C99_008127 or V3C99_012815 or V3C99_013232 or V3C99_013894 or V3C99_015041 or V3C99_015153.
- 6,7-dihydro-5-oxo-LTB4 + H+ + NADPH <-> 6,7-dihydro-LTB4 + NADP+ in the endoplasmic reticulum. MAR01155 (EC 1.14.14.1), encoded by V3C99_008127 or V3C99_012815 or V3C99_013232 or V3C99_013894 or V3C99_015041 or V3C99_015153. PMID 9694844.
- 6,7-dihydro-5-oxo-LTB4 + ATP + CoA -> 5-oxo-12(R)-hydroxy-eicosa-(8E,10E,14Z)-trienoyl-CoA + AMP + PPi in the endoplasmic reticulum. MAR01159 (EC 6.2.1.3), encoded by V3C99_001177 or V3C99_008910 or V3C99_019229. PMID 9784915.
- 5-oxo-6-trans-LTB4 + H+ + NADPH <-> 6,7-dihydro-5-oxo-LTB4 + NADP+ in the peroxisome. MAR01152, encoded by V3C99_008127 or V3C99_012815 or V3C99_013232 or V3C99_013894 or V3C99_015041 or V3C99_015153.
- 6,7-dihydro-5-oxo-LTB4 + H+ + NADPH <-> 6,7-dihydro-LTB4 + NADP+ in the peroxisome. MAR01156 (EC 1.14.14.1), encoded by V3C99_008127 or V3C99_012815 or V3C99_013232 or V3C99_013894 or V3C99_015041 or V3C99_015153. PMID 9694844.
- 6,7-dihydro-5-oxo-LTB4 + ATP + CoA -> 5-oxo-12(R)-hydroxy-eicosa-(8E,10E,14Z)-trienoyl-CoA + AMP + PPi in the peroxisome. MAR01160 (EC 6.2.1.3), encoded by V3C99_001177 or V3C99_008910 or V3C99_019229. PMID 9784915.
- 5-oxo-12(R)-hydroxy-eicosa-(8E,10E,14Z)-trienoyl-CoA + FAD -> 5-oxo-12(R)-hydroxy-eicosa-(2E,8E,10E,14Z)-tetraenoyl-CoA + FADH2 in the peroxisome. MAR01162 (EC 1.3.3.6), encoded by V3C99_004769. PMID 7649996.
- 5-oxo-12(R)-hydroxy-eicosa-(2E,8E,10E,14Z)-tetraenoyl-CoA + H2O -> 3(S),12(R)-dihydroxy-5-oxo-eicosa-(8E,10E,14Z)-trienoyl-CoA in the peroxisome. MAR01164 (EC 4.2.1.17), encoded by V3C99_005832 and V3C99_013502. PMID 7649996.
- 3,5-dioxo-12(R)-hydroxy-eicosa-(8E,10E,14Z)-trienoyl-CoA + CoA -> 3-oxo-10(R)-hydroxy-octadeca-(6E,8E,12Z)-trienoyl-CoA + acetyl-CoA in the peroxisome. MAR01168 (EC 2.3.1.16), encoded by V3C99_015297. PMID 7649996.
- 3-oxo-10(R)-hydroxy-octadeca-(6E,8E,12Z)-trienoyl-CoA + H2O -> 3-oxo-10(R)-hydroxy-octadeca-(6E,8E,12Z)-trienoate + CoA + H+ in the peroxisome. MAR01171 (EC 3.1.2.2), encoded by V3C99_017659. PMID 11673457.
- 5-oxo-(6E)-12-epi-LTB4 <-> 5-oxo-12-HETE in the cytosol. MAR01186, no gene assigned. PMID 1326548, 7929234.
- 5-oxo-(6E)-12-epi-LTB4 + H+ + NADPH <-> 6-trans-12-epi-LTB4 + NADP+ in the cytosol. MAR01190 (EC 1.1.1.184), encoded by V3C99_007878. PMID 9694844.
- 5-oxo-(6E)-12-epi-LTB4 + H+ + NADPH <-> 6-trans-12-epi-LTB4 + NADP+ in the mitochondria. MAR01191 (EC 1.1.1.184), encoded by V3C99_007878. PMID 9694844.
- 5-oxo-(6E)-12-epi-LTB4 + H+ + NADPH <-> 6-trans-12-epi-LTB4 + NADP+ in the peroxisome. MAR01192 (EC 1.1.1.184), encoded by V3C99_007878. PMID 9694844.
- 5-oxo-(6E)-12-epi-LTB4 + H+ + NADPH <-> 6,7-dihydro-5-oxo-12-epi-LTB4 + NADP+ in the cytosol. MAR01193 (EC 1.14.14.1), encoded by V3C99_008127 or V3C99_012815 or V3C99_013232 or V3C99_013894 or V3C99_015041 or V3C99_015153. PMID 9694844.
- 6,7-dihydro-12-epi-LTB4 + NADP+ <-> 6,7-dihydro-5-oxo-12-epi-LTB4 + H+ + NADPH in the cytosol. MAR01197, no gene assigned.
- 6,7-dihydro-5-oxo-12-epi-LTB4 + ATP + CoA -> 5-oxo-12(S)-hydroxy-eicosa-(8E,10E,14Z)-trienoyl-CoA + AMP + PPi in the cytosol. MAR01200 (EC 6.2.1.3), encoded by V3C99_001177 or V3C99_008910 or V3C99_019229. PMID 9784915.
- 5-oxo-(6E)-12-epi-LTB4 + H+ + NADPH <-> 6,7-dihydro-5-oxo-12-epi-LTB4 + NADP+ in the mitochondria. MAR01194 (EC 1.14.14.1), encoded by V3C99_008127 or V3C99_012815 or V3C99_013232 or V3C99_013894 or V3C99_015041 or V3C99_015153. PMID 9694844.
- 6,7-dihydro-12-epi-LTB4 + NADP+ <-> 6,7-dihydro-5-oxo-12-epi-LTB4 + H+ + NADPH in the mitochondria. MAR01198, no gene assigned.
- 6,7-dihydro-5-oxo-12-epi-LTB4 + ATP + CoA -> 5-oxo-12(S)-hydroxy-eicosa-(8E,10E,14Z)-trienoyl-CoA + AMP + PPi in the mitochondria. MAR01201 (EC 6.2.1.3), encoded by V3C99_001177 or V3C99_008910 or V3C99_019229. PMID 9784915.
- 5-oxo-12(S)-hydroxy-eicosa-(8E,10E,14Z)-trienoyl-CoA + O2 -> 5-oxo-12(S)-hydroxy-eicosa-(2E,8E,10E,14Z)-tetraenoyl-CoA + H2O2 in the mitochondria. MAR01204 (EC 1.3.3.6), encoded by V3C99_004769. PMID 7649996.
- 5-oxo-12(S)-hydroxy-eicosa-(2E,8E,10E,14Z)-tetraenoyl-CoA + H2O -> 3(S),12(S)-dihydroxy-5-oxo-eicosa-(8E,10E,14Z)-trienoyl-CoA in the mitochondria. MAR01206 (EC 4.2.1.17), encoded by V3C99_005832. PMID 7649996.
- 3(S),12(S)-dihydroxy-5-oxo-eicosa-(8E,10E,14Z)-trienoyl-CoA + NAD+ -> 3,5-dioxo-12(S)-hydroxy-eicosa-(8E,10E,14Z)-trienoyl-CoA + H+ + NADH in the mitochondria. MAR01208 (EC 1.1.1.35, 1.1.1.211), encoded by V3C99_005832 and V3C99_009075 and V3C99_018939. PMID 7649996.
- 3,5-dioxo-12(S)-hydroxy-eicosa-(8E,10E,14Z)-trienoyl-CoA + CoA -> 3-oxo-10(S)-hydroxy-octadeca-(6E,8E,12Z)-trienoyl-CoA + acetyl-CoA in the mitochondria. MAR01210 (EC 2.3.1.16, 1.1.1.211), encoded by V3C99_000507 and V3C99_002456 and V3C99_005832. PMID 7649996.
- 3-oxo-10(S)-hydroxy-octadeca-(6E,8E,12Z)-trienoyl-CoA + H2O -> 3-oxo-10(S)-hydroxy-octadeca-(6E,8E,12Z)-trienoate + CoA + H+ in the mitochondria. MAR01212 (EC 3.1.2.2), encoded by V3C99_017659. PMID 11673457.
- 5-oxo-(6E)-12-epi-LTB4 + H+ + NADPH <-> 6,7-dihydro-5-oxo-12-epi-LTB4 + NADP+ in the endoplasmic reticulum. MAR01195 (EC 1.14.14.1), encoded by V3C99_008127 or V3C99_012815 or V3C99_013232 or V3C99_013894 or V3C99_015041 or V3C99_015153. PMID 9694844.
- 6,7-dihydro-5-oxo-12-epi-LTB4 + ATP + CoA -> 5-oxo-12(S)-hydroxy-eicosa-(8E,10E,14Z)-trienoyl-CoA + AMP + PPi in the endoplasmic reticulum. MAR01202 (EC 6.2.1.3), encoded by V3C99_001177 or V3C99_008910 or V3C99_019229. PMID 9784915.
- 5-oxo-(6E)-12-epi-LTB4 + H+ + NADPH <-> 6,7-dihydro-5-oxo-12-epi-LTB4 + NADP+ in the peroxisome. MAR01196 (EC 1.14.14.1), encoded by V3C99_008127 or V3C99_012815 or V3C99_013232 or V3C99_013894 or V3C99_015041 or V3C99_015153. PMID 9694844.
- 6,7-dihydro-12-epi-LTB4 + NADP+ <-> 6,7-dihydro-5-oxo-12-epi-LTB4 + H+ + NADPH in the peroxisome. MAR01199, no gene assigned.
- 6,7-dihydro-5-oxo-12-epi-LTB4 + ATP + CoA -> 5-oxo-12(S)-hydroxy-eicosa-(8E,10E,14Z)-trienoyl-CoA + AMP + PPi in the peroxisome. MAR01203 (EC 6.2.1.3), encoded by V3C99_001177 or V3C99_008910 or V3C99_019229. PMID 9784915.
- 5-oxo-12(S)-hydroxy-eicosa-(8E,10E,14Z)-trienoyl-CoA + FAD -> 5-oxo-12(S)-hydroxy-eicosa-(2E,8E,10E,14Z)-tetraenoyl-CoA + FADH2 in the peroxisome. MAR01205 (EC 1.3.3.6), encoded by V3C99_004769. PMID 7649996.
- 5-oxo-12(S)-hydroxy-eicosa-(2E,8E,10E,14Z)-tetraenoyl-CoA + H2O -> 3(S),12(S)-dihydroxy-5-oxo-eicosa-(8E,10E,14Z)-trienoyl-CoA in the peroxisome. MAR01207 (EC 4.2.1.17), encoded by V3C99_005832 and V3C99_013502. PMID 7649996.
- 3,5-dioxo-12(S)-hydroxy-eicosa-(8E,10E,14Z)-trienoyl-CoA + CoA -> 3-oxo-10(S)-hydroxy-octadeca-(6E,8E,12Z)-trienoyl-CoA + acetyl-CoA in the peroxisome. MAR01211 (EC 2.3.1.16), encoded by V3C99_015297. PMID 7649996.
- 3-oxo-10(S)-hydroxy-octadeca-(6E,8E,12Z)-trienoyl-CoA + H2O -> 3-oxo-10(S)-hydroxy-octadeca-(6E,8E,12Z)-trienoate + CoA + H+ in the peroxisome. MAR01213 (EC 3.1.2.2), encoded by V3C99_017659. PMID 11673457.
- 10,11-dihydro-20-trihydroxy-LTB4 <-> 20-COOH-10,11-dihydro-LTB4 + H+ + H2O in the cytosol. MAR01241, no gene assigned.
- 20-COOH-10,11-dihydro-LTB4 + NADP+ -> 20-COOH-LTB4 + H+ + NADPH in the cytosol. MAR01244 (EC 1.1.1.184), encoded by V3C99_007878. PMID 9862787, 8847485.
- 20-COOH-LTB4 + ATP + CoA -> 20-CoA-20-oxo-LTB4 + AMP + PPi in the cytosol. MAR01248 (EC 6.2.1.3), encoded by V3C99_001177 or V3C99_008910 or V3C99_019229. PMID 9784915.
- 20-COOH-10,11-dihydro-LTB4 + NADP+ -> 20-COOH-LTB4 + H+ + NADPH in the mitochondria. MAR01245 (EC 1.1.1.184), encoded by V3C99_007878. PMID 9862787, 8847485.
- 20-COOH-LTB4 + CoA + FAD + H2O + NAD+ -> 18-COOH-LTB4 + acetyl-CoA + FADH2 + H+ + NADH in the mitochondria. MAR01247, no gene assigned.
- 20-COOH-LTB4 + ATP + CoA -> 20-CoA-20-oxo-LTB4 + AMP + PPi in the mitochondria. MAR01249 (EC 6.2.1.3), encoded by V3C99_001177 or V3C99_008910 or V3C99_019229. PMID 9784915.
- 20-CoA-20-oxo-LTB4 + O2 -> (18E)-20-oxo-20-CoA-LTB4 + H2O2 in the mitochondria. MAR01253 (EC 1.3.3.6), encoded by V3C99_004769. PMID 12054595.
- (18E)-20-oxo-20-CoA-LTB4 + H2O -> 20-CoA-20-oxo-18r-hydroxy-LTB4 in the mitochondria. MAR01255 (EC 4.2.1.17), encoded by V3C99_005832. PMID 12054595.
- 20-CoA-20-oxo-18r-hydroxy-LTB4 + NAD+ -> 18,20-dioxo-20-CoA-LTB4 + H+ + NADH in the mitochondria. MAR01257 (EC 1.1.1.35, 1.1.1.211), encoded by V3C99_005832 and V3C99_009075 and V3C99_018939. PMID 12054595.
- 18,20-dioxo-20-CoA-LTB4 + CoA -> 18-CoA-18-oxo-dinor-LTB4 + acetyl-CoA in the mitochondria. MAR01259 (EC 2.3.1.16, 1.1.1.211), encoded by V3C99_000507 and V3C99_002456 and V3C99_005832. PMID 12054595.
- 18-CoA-18-oxo-dinor-LTB4 + H2O -> CoA + H+ + omega-carboxy-trinor-LTB4 in the mitochondria. MAR01261 (EC 3.1.2.2), encoded by V3C99_017659. PMID 11673457.
- 20-COOH-10,11-dihydro-LTB4 + NADP+ -> 20-COOH-LTB4 + H+ + NADPH in the peroxisome. MAR01246 (EC 1.1.1.184), encoded by V3C99_007878. PMID 9862787, 8847485.
- 20-COOH-LTB4 + ATP + CoA -> 20-CoA-20-oxo-LTB4 + AMP + PPi in the peroxisome. MAR01251 (EC 6.2.1.3), encoded by V3C99_001177 or V3C99_008910 or V3C99_019229. PMID 9784915.
- 20-CoA-20-oxo-LTB4 + FAD -> (18E)-20-oxo-20-CoA-LTB4 + FADH2 in the peroxisome. MAR01254 (EC 1.3.3.6), encoded by V3C99_004769. PMID 12054595.
- (18E)-20-oxo-20-CoA-LTB4 + H2O -> 20-CoA-20-oxo-18r-hydroxy-LTB4 in the peroxisome. MAR01256 (EC 4.2.1.17), encoded by V3C99_005832 and V3C99_013502. PMID 12054595.
- 20-COOH-LTB4 + ATP + CoA -> 20-CoA-20-oxo-LTB4 + AMP + PPi in the endoplasmic reticulum. MAR01250 (EC 6.2.1.3), encoded by V3C99_001177 or V3C99_008910 or V3C99_019229. PMID 9784915.
- 18,20-dioxo-20-CoA-LTB4 + CoA -> 18-CoA-18-oxo-dinor-LTB4 + acetyl-CoA in the peroxisome. MAR01260 (EC 2.3.1.16), encoded by V3C99_015297. PMID 12054595.
- 18-CoA-18-oxo-dinor-LTB4 + H2O -> CoA + H+ + omega-carboxy-trinor-LTB4 in the peroxisome. MAR01262 (EC 3.1.2.2), encoded by V3C99_017659. PMID 11673457.
- 10,11-dihydro-LTB4 + ATP + CoA -> 10,11-dihydro-LTB4-CoA + AMP + PPi in the endoplasmic reticulum. MAR01265 (EC 6.2.1.3), encoded by V3C99_001177 or V3C99_008910 or V3C99_019229. PMID 9784915.
- 3-oxo-5(S),12(R)-dihydroxy-eicosa-8-trans-6,14-cis-trienoyl-CoA + CoA -> 3(S),10(R)-OH-octadeca-6-trans-4,12-cis-trienoyl-CoA + acetyl-CoA in the peroxisome. MAR01277 (EC 2.3.1.16), encoded by V3C99_015297. PMID 9862787, 11368003.
- 3(S),10(R)-OH-octadeca-6-trans-4,12-cis-trienoyl-CoA + H2O -> 3(S),10(R)-OH-octadeca-6-trans-4,12-cis-trienoate + CoA + H+ in the peroxisome. MAR01279 (EC 3.1.2.2), encoded by V3C99_017659. PMID 11673457.
- H+ + leukotriene E4 + NADPH + O2 -> 20-hydroxy-LTE4 + H2O + NADP+ in the peroxisome. (7E,9E,11Z,14Z)-(5S,6R)-6-(cystein-S-yl)-5-hydroxyicosa-7,9,11,14-tetraenoate,NADPH:oxygen oxidoreductase (20-hydroxylating) (EC 1.14.13.34), no gene assigned. PMID 12054595.
- 20-hydroxy-LTE4 + NAD+ -> 20-oxo-LTE4 + H+ + NADH in the peroxisome. MAR01288 (EC 1.1.1.1), encoded by V3C99_015227 or V3C99_016776. PMID 12054595.
- 20-oxo-LTE4 + H2O + NAD+ -> 20-COOH-LTE4 + 2 H+ + NADH in the peroxisome. MAR01289 (EC 1.2.1.3), encoded by V3C99_001141 or V3C99_001712 or V3C99_013685 or V3C99_013686. PMID 12054595.
- 20-COOH-LTE4 + ATP + CoA -> 20-COOH-LTE4-CoA + AMP + PPi in the peroxisome. MAR01290 (EC 6.2.1.3), encoded by V3C99_001177 or V3C99_008910 or V3C99_019229. PMID 9784915.
- 20-COOH-LTE4-CoA + FAD -> (18E)-20-oxo-20-CoA-LTE4 + FADH2 in the peroxisome. MAR01291 (EC 1.3.3.6), encoded by V3C99_004769. PMID 12054595.
- (18E)-20-oxo-20-CoA-LTE4 + H2O -> 18(R)-hydroxy-20-oxo-20-CoA-LTE4 in the peroxisome. MAR01292 (EC 4.2.1.17), encoded by V3C99_005832 and V3C99_013502. PMID 12054595.
- 20-COOH-18-oxo-LTE4-CoA + CoA -> acetyl-CoA + omega-COOH-dinor-LTE4-CoA in the peroxisome. MAR01294 (EC 2.3.1.16), encoded by V3C99_015297. PMID 12054595.
- 18-COOH-LTE4 + CoA + H+ <-> H2O + omega-COOH-dinor-LTE4-CoA in the peroxisome. MAR01295 (EC 3.1.2.2), encoded by V3C99_017659. PMID 11673457.
- FAD + omega-COOH-dinor-LTE4-CoA -> 18-COOH-(16E)-dinor-LTE5-CoA + FADH2 in the peroxisome. MAR01296 (EC 1.3.3.6), encoded by V3C99_004769. PMID 12054595.
- 16e-18-oxo-18-CoA-dinor-LTE4 <-> 18-COOH-(15E)-dinor-LTE4-CoA in the peroxisome. MAR01298 (EC 5.3.3.8), encoded by V3C99_005832 and V3C99_013502. PMID 12054595.
- 16e-18-oxo-18-CoA-dinor-LTE4 + H2O -> 16(S)-hydroxy-18-oxo-18-CoA-LTE4 in the peroxisome. MAR01299 (EC 4.2.1.17), encoded by V3C99_005832 and V3C99_013502. PMID 12054595.
- 16e-18-oxo-18-CoA-dinor-LTE4 + CoA + H2O -> acetyl-CoA + 5 H+ + omega-COOH-tetranor-LTE3-CoA in the peroxisome. MAR01301 (EC 2.3.1.16), encoded by V3C99_015297.
- H+ + H2O + omega-COOH-tetranor-LTE3-CoA -> CoA + omega-COOH-tetranor-LTE3 in the peroxisome. MAR01302 (EC 3.1.2.27, 2.3.1.65), encoded by V3C99_013654 or V3C99_015552 or V3C99_017659.
- FAD + 3 H+ + omega-COOH-tetranor-LTE3-CoA -> (13E)-tetranor-16-oxo-16-CoA-LTE4 + FADH2 in the peroxisome. MAR01303 (EC 1.3.3.6), encoded by V3C99_004769.
- (13E)-tetranor-16-oxo-16-CoA-LTE4 + H2O -> (13E)-tetranor-16-carboxy-LTE4 + CoA + H+ in the peroxisome. MAR01304 (EC 3.1.2.2), encoded by V3C99_017659. PMID 11673457.
- H2O + leukotriene C4 -> glutamate + LTD4 in the cytosol. leukotriene-C4 hydrolase (EC 2.3.2.2), encoded by V3C99_005104. PMID 1968061.

Subsystem: Leukotriene metabolism